TTK: predicted functional interactions
Reactome functional interaction network. Organism: Homo sapiens.

TTK has a predicted functional interaction (classifier score) with ASPM (0.92), AURKA (0.98), AURKB (0.99), BIRC5 (0.95), BRCA1 (0.91), BUB1 (0.91), BUB1B (0.93), CCNB1 (0.95), CDC20 (0.98), CDC7 (0.93), CDCA2 (0.96), CDCA8 (0.88), CDK1 (0.97), CDK2 (0.95), CENPE (0.96), CENPF (0.97), CENPI (0.95), CENPL (0.91), CENPM (0.89), CENPN (0.91), CENPO (0.88), DIAPH3 (0.88), DLGAP5 (0.97), DSN1 (0.88), ESCO2 (0.94), ESPL1 (0.96), EZH2 (0.93), FBXO5 (0.96), FOXM1 (0.96), FZR1 (0.89), HJURP (0.97), KIF11 (0.92), KIF14 (0.96), KIF20B (0.93), KIF2C (0.96), KIF4A (0.97), KNL1 (0.97), KNSTRN (0.94), KNTC1 (0.89), MAD1L1 (0.94), MAD2L1 (0.96), MKI67 (0.92), NDC80 (0.99), NEK2 (0.97), NUF2 (0.98), OIP5 (0.92), PLK1 (0.97), POC1A (0.94), PRC1 (0.95), PTTG1 (0.94), RPA1 (0.89), RPA2 (0.90), SGO1 (0.97), SGO2 (0.95), SKA1 (0.96), SKA3 (0.97), SPAG5 (0.96), SPC24 (0.96), SPC25 (0.98), SPDL1 (0.91), STIL (0.96), STMN1 (0.91), TACC3 (0.93), TOP2A (0.94), TRIP13 (0.94), ZWILCH (0.91), ZWINT (0.97).